Organism: Thioclava nitratireducens 25B10 4, genome GCF_001940525.2 (Alphaproteobacteria); 7 of 10 orthologous groups of one pathway present.

- ThrA, Homoserine dehydrogenase (COG0460; EC 1.1.1.3): BMG03_RS06935 (WP_075776135.1, 433 aa)
- MetA, Homoserine O-succinyltransferase (COG1897; EC 2.3.1.46): BMG03_RS10060 (WP_075776544.1, 306 aa)
- MetC, Cystathionine gamma-synthase (COG0626; EC 2.5.1.48): BMG03_RS07940 (WP_075774421.1, 391 aa)
- MET17, O-acetylhomoserine sulfhydrylase (COG2873; EC 2.5.1.49): BMG03_RS16405 (WP_075774091.1, 427 aa)
- MetH1, Methionine synthase I (cobalamin-dependent), methyltransferase domain (COG0646; EC 2.1.1.13): BMG03_RS08590 (WP_075774538.1, 340 aa), BMG03_RS09435 (WP_075774685.1, 349 aa)
- MetH2, Methionine synthase I, cobalamin-binding domain (COG1410; EC 2.1.1.13): BMG03_RS11500 (WP_075774926.1, 328 aa)
- MetK, S-adenosylmethionine synthetase (COG0192; EC 2.5.1.6): BMG03_RS11690 (WP_075774960.1, 388 aa)
Not found in this genome: MET2 (COG2021), MetE (COG0620), MetK2 (COG1812)

Pathway or system: Methionine biosynthesis.
